Myo-inositol degradation into acetyl-CoA in Alkalihalophilus pseudofirmus OF4

Class: Polyol metabolism. Proteins placed by automatic annotation (unreviewed entries).

Sub-pathway: acetyl-CoA from myo-inositol
Step 7 of 7: methylmalonate-semialdehyde dehydrogenase (CoA acylating) (EC 1.2.1.27). Genes: iolA (BpOF4_09050, D3FRV6)
  3-oxopropanoate + NAD(+) + CoA + H2O = hydrogencarbonate + acetyl-CoA + NADH + H(+) [RHEA:76615]
  2-methyl-3-oxopropanoate + NAD(+) + CoA + H2O = propanoyl-CoA + hydrogencarbonate + NADH + H(+) [RHEA:20804]
